EMBL GEMs Legionella hackeliae ATCC 35250: genome-scale metabolic model of Legionella hackeliae ATCC 35250
Built automatically with CarveMe from the RefSeq genome (Machado et al. 2018, PMID 30192979).

The model has 1434 reactions, 1057 metabolites and 610 genes. Metabolites by compartment: cytosol 761, periplasm 172, extracellular space 124.
The model file names no subsystems; reactions are grouped by the subsystem or pathway that their identifiers have in BiGG, VMH, KEGG or MetaCyc, so a group may be only a fragment of its pathway.

Subsystems (reactions, genes):
- Exchange and demand reactions: 124, 0
- Glycerophospholipid metabolism: 122, 18
- Cofactor and Prosthetic Group Biosynthesis: 109, 97
- Cell Envelope Biosynthesis: 108, 36
- Transport, Inner Membrane: 93, 38
- Nucleotide Salvage Pathway: 93, 53
- Transport, Outer Membrane Porin: 62, 2
- Membrane Lipid Metabolism: 56, 29
- Alternate Carbon Metabolism: 42, 35
- Transport: 41, 35
- Arginine and proline metabolism: 25, 19
- Inorganic Ion Transport and Metabolism: 25, 20
- PHAs Metabolism: 24, 3
- Murein Recycling: 24, 19
- Transport, extracellular: 23, 17
- Purine and Pyrimidine Biosynthesis: 23, 15
- Transport, Outer Membrane: 22, 7
- Oxidative Phosphorylation: 22, 31
- Tyrosine, Tryptophan, and Phenylalanine Metabolism: 19, 23
- Reactions with no subsystem: 18, 9
- Lipopolysaccharide Biosynthesis / Recycling: 17, 18
- Lysine metabolism: 16, 9
- Methionine Metabolism: 16, 7
- Histidine metabolism: 14, 17
- Valine, leucine, and isoleucine metabolism: 13, 5
- Murein Biosynthesis: 13, 9
- Glycolysis / Gluconeogenesis: 13, 18
- Membrane Metabolism: 12, 2
- Threonine and Lysine Metabolism: 12, 13
- Citric Acid Cycle: 11, 16
- Pentose phosphate pathway: 11, 10
- Cysteine Metabolism: 10, 13
- Glycine and Serine Metabolism: 9, 9
- Pyruvate metabolism: 8, 10
- Folate Metabolism: 8, 5
- 4 hydroxyphenylacetate catabolism: 7, 2
- Lipids: 7, 5
- Alanine and Aspartate Metabolism: 7, 9
- Nitrogen metabolism: 6, 4
- Sterol Biosynthesis: 6, 2
- Fatty acid activation: 6, 2
- Aromatic Compounds Degradation, B Ketoadipate pathway: 5, 2
- Vitamins and Cofactor Biosynthesis: 5, 3
- Amino acids and related molecules: 5, 2
- Valine, leucine and isoleucine degradation: 5, 3
- NAD Metabolism: 5, 2
- Tyrosine metabolism: 4, 4
- TCA cycle: 4, 4
- Aromatic Compound degradation: 4, 1
- Pyrimidine metabolism: 4, 3
- Glutamate metabolism: 4, 6
- Fatty Acid Degradation: 3, 3
- Lysine biosynthesis: 3, 2
- Amino Acid Metabolism: 3, 1
- Folate biosynthesis: 3, 2
- Carbohydrates and related molecules: 3, 2
- Putative Transporters: 3, 3
- Galactose metabolism: 3, 0
- Glycine, serine, alanine, and threonine metabolism: 3, 3
- Methylglyoxal Metabolism: 3, 2
- Fatty acid synthesis: 3, 2
- Anaplerotic Reactions: 3, 5
- Propanoate metabolism: 2, 2
- Glycine, serine and threonine metabolism: 2, 1
- Nucleotides: 2, 1
- cyanophycin metabolism: 2, 2
- Membrane bioenergetics: 2, 1
- Fatty Acid Metabolism: 2, 0
- Energy Metabolism: 2, 1
- Central Metabolism: 2, 2
- Glyoxylate and dicarboxylate metabolism: 2, 2
- Biomass and maintenance functions: 2, 4
- Gluconeogenesis: 2, 2
- Benzoate degradation: 1, 1
- Aminosugars metabolism: 1, 0
- Coenzymes and prosthetic groups: 1, 0
- IMP Biosynthesis: 1, 0
- Stickland Reaction: 1, 1
- Redox Metabolism: 1, 1
- Purine metabolism: 1, 0
- Phenylalanine, tyrosine and tryptophan biosynthesis: 1, 2
- ATP-driven transport: 1, 3
- Other function: 1, 1
- Other Amino Acid Metabolism: 1, 1
- Tetrahydrobiopterin: 1, 0
- Methane metabolism: 1, 1
- Respiratory chain: 1, 2
- Glutathione metabolism: 1, 1
- Butanoate metabolism: 1, 2
- Terpenoid backbone biosynthesis: 1, 1
- Fatty acid elongation: 1, 2
- Anaplerotic Pathway: 1, 0
- Fructose and mannose metabolism: 1, 2
- Inositol phosphate metabolism: 1, 0
- 1 2 Propanediol Catabolism: 1, 1
- Inositol Metabolism: 1, 1
- Nicotinate and nicotinamide metabolism: 1, 1
- Other: 1, 0
- Nitrite metabolism: 1, 1
- Homogentisate Pathway: 1, 1
- Respiration: 1, 1
- Nucleotides and nucleic acids: 1, 0
- Vitamin B6 metabolism: 1, 2
- Pyridoxine Metabolism: 1, 1
- Alanine, aspartate and glutamate metabolism: 1, 0
- Phosphate and sulfur: 1, 0
- Cofactor and Prosthetic Group Metabolism: 1, 4
- Tryptophan metabolism: 1, 1
- Sulfur metabolism: 1, 0
- Aminosugar metabolism: 1, 2

Biomass reaction Biomass reaction: 0.000215957 10-Formyltetrahydrofolate + 0.497466 L-Alanine + 0.000215957 S-Adenosyl-L-methionine + 0.286451 L-Arginine + 0.233442 L-Asparagine + 0.233442 L-Aspartate + 52.4155 ATP + 0.00504062 Calcium + 0.00504062 Chloride + 0.000557809 Coenzyme A + 9.68419e-05 Co2+ + 0.129292 CTP + 0.000686609 Cu2+ + 0.0886878 L-Cysteine + 0.0253397 DATP + 0.0261638 DCTP + 0.0261638 DGTP + 0.0253397 DTTP + 0.000215957 Flavin adenine dinucleotide oxidized + 0.00650293 Fe2+ + 0.00756142 Fe3+ + 0.254849 L-Glutamine + 0.254849 L-Glutamate + 0.59329 Glycine + 0.208303 GTP + 47.0666 H2O + 0.0917461 L-Histidine + 0.281354 L-Isoleucine + 0.189029 Potassium + 0.436303 L-Leucine + 0.332324 L-Lysine + 0.148832 L-Methionine + 0.00840103 Magnesium + 0.000215957 5,10-Methylenetetrahydrofolate + 0.000669178 Mn2+ + 9.68419e-05 Menaquinol 8 + 0.00177318 Nicotinamide adenine dinucleotide + 0.000432883 Nicotinamide adenine dinucleotide phosphate + 0.179414 L-Phenylalanine + 0.214074 L-Proline + 0.000215957 Pyridoxal 5'-phosphate + 0.000215957 Riboflavin + 0.208977 L-Serine + 0.004201 Sulfate + 0.000215957 5,6,7,8-Tetrahydrofolate + 0.000215957 Thiamine diphosphate + 0.245675 L-Threonine + 0.0550478 L-Tryptophan + 0.133541 L-Tyrosine + 0.0968419 Undecaprenyl-diphospho-N-acetylmuramoyl-(N-acetylglucosamine)-L-ala-D-glu-meso-2,6-diaminopimeloyl-D-ala-D-ala + 0.139553 UTP + 0.409798 L-Valine + 0.000330231 Zinc => 52.2462 ADP + 52.2462 H+ + 52.242 Phosphate + 0.749462 Diphosphate